Entner-Doudoroff pathway in Oceanicoccus sagamiensis

Class: Carbohydrate metabolism. Proteins placed by automatic annotation (unreviewed entries).

Member: phosphogluconate dehydratase (EC 4.2.1.12). Genes: edd (BST96_13865, A0A1X9NGY8)
  6-phospho-D-gluconate = 2-dehydro-3-deoxy-6-phospho-D-gluconate + H2O [RHEA:17277]
